Enzyme: Prkca (part 1 of 2)
Organism: Rattus norvegicus (translated from human by orthology)
Modification: phosphorylation

Substrates and sites (the sources may list a subunit or partner of the modifying enzyme):
Abcb1a: Ser653 [HPRD, KEA, PhosphoSite, phosphoELM; PMID 17570479]
Aco1: Ser138 [BEL-Large-Corpus, HPRD, KEA, PhosphoSite, phosphoELM; PMID 16424901, 17570479, 8262977, 15212693]; Ser711 [SIGNOR; PMID 15636585]
Adam17: Thr735 [PhosphoSite, phosphoELM]
Add1: Ser714 [KEA, PhosphoSite, phosphoELM; PMID 17081983, 8810272, 9679146]; Ser724 [KEA, PhosphoSite, SIGNOR, phosphoELM; PMID 16116087, 17081983, 8810272, 9679146]; Ser724 [PhosphoSite, SIGNOR; PMID 8810272, 9679146]
Add2: Ser712 [SIGNOR; PMID 16116087, 9679146]; Ser712 [HPRD, KEA, PhosphoNetworks, PhosphoSite, SIGNOR, phosphoELM; PMID 16116087, 8810272, 9679146]; Ser725 [HPRD, PhosphoSite, phosphoELM]
Add3: Ser663 [HPRD, KEA; PMID 11895774, 18452278, 18669648, 19651622, 20068231, 20166139]; Ser692 [PhosphoSite, SIGNOR; PMID 11895774]; Ser692 [HPRD, KEA, PhosphoSite, SIGNOR, phosphoELM; PMID 11895774, 18452278, 18669648, 19651622, 20068231, 20166139, 9607561]
Adra1b: Ser394 [SIGNOR; PMID 9353340]; Ser400 [SIGNOR; PMID 9353340]; Ser404 [SIGNOR; PMID 9353340]; Ser408 [SIGNOR; PMID 9353340]; Ser410 [SIGNOR; PMID 9353340]
Adra2a: Ser247 [HPRD, PhosphoSite, phosphoELM]
Afap1: Ser278 [HPRD, PhosphoSite, phosphoELM]
Akt1: Thr308 [HPRD, PhosphoSite, phosphoELM]; Ser473 [PhosphoSite]; Ser473 [HPRD, PhosphoSite, REACH, RLIMS-P, Sparser, phosphoELM; PMID 15157674, 24632809]
Anxa1: Ser27 [SIGNOR; PMID 24103589]
Anxa2: Ser12 [PhosphoSite]; Ser26 [BEL-Large-Corpus, HPRD, KEA, PhosphoSite, SIGNOR, phosphoELM; PMID 18578522, 18669648, 20068231, 20166139, 2946940, 2174397, 91065537, 15212693]; Ser26 [SIGNOR; PMID 2946940]
Aplp2: Thr725 [SIGNOR; PMID 9109675]
App: Ser730 [PhosphoSite]
Aqp1: Thr157 [SIGNOR; PMID 17522053]; Thr157 [PhosphoSite, SIGNOR, phosphoELM; PMID 17522053]; Thr239 [SIGNOR; PMID 17522053]; Thr239 [PhosphoSite, SIGNOR, phosphoELM; PMID 17522053]
Aqp2: Ser256 [PhosphoSite]
Aqp4: Ser180 [PhosphoSite]
Arhgap35: Ser1221 [PhosphoSite]; Thr1226 [PhosphoSite]; Ser1236 [PhosphoSite]
Arhgdia: Ser34 [HPRD, PhosphoSite, REACH, SIGNOR; PMID 25924946]; Ser96 [PhosphoSite, REACH, RLIMS-P, Sparser; PMID 19581409, 20347589, 23776598, 34282767]
Asgr2: Ser13 [HPRD, PhosphoSite, phosphoELM]
Asic3: Ser479 [KEA; PMID 9886053]; Ser521 [KEA; PMID 9886053]
Atf2: Ser340 [KEA, PhosphoSite, phosphoELM; PMID 1661585, 92095966]; Ser368 [KEA, PhosphoSite, phosphoELM; PMID 1661585, 92095966]
Atp1a1: Ser16 [SIGNOR; PMID 14976217]; Ser16 [PhosphoSite]; Ser23 [PhosphoSite]
Atp2b1: Thr1116 [HPRD, KEA; PMID 1827443]
Atp2b2: Thr1094 [KEA; PMID 1827443]; Thr1139 [HPRD, KEA, PhosphoSite; PMID 1827443]
Batf: Ser43 [KEA; PMID 12809553]
Bcl2: Ser70 [HPRD, PhosphoSite, REACH, RLIMS-P, SIGNOR, Sparser, phosphoELM; PMID 12039060, 12213578, 17610064, 19117992, 24212628, 24967145, 28939105, 30118375, 9738012]
Bdkrb2: Ser378 [HPRD, KEA, PhosphoSite, phosphoELM; PMID 11517230]
C5ar1: Ser329 [PhosphoSite]; Ser334 [KEA, PhosphoSite, phosphoELM; PMID 7642584]
Cacna1b: Ser802 [PhosphoSite]; Ser896 [PhosphoSite]; Ser898 [PhosphoSite]
Cald1: Ser382 [SIGNOR; PMID 8182108]; Ser395 [SIGNOR; PMID 8182108]; Ser415 [SIGNOR; PMID 8182108]
Caly: Ser155 [KEA; PMID 10698743]; Ser169 [PhosphoSite]
Camk2a: Thr286 [PhosphoSite]; Thr286 [KEA; PMID 10087064]
Canx: Ser582 [HPRD, PhosphoSite, phosphoELM]
Casr: Ser875 [PhosphoSite]; Thr888 [HPRD, KEA, PhosphoNetworks, PhosphoSite, SIGNOR, Sparser, phosphoELM; PMID 12356761, 12409307, 17570479, 9694886, 15212956, 21135065]; Thr888 [SIGNOR; PMID 21135065]
Cd5: Thr430 [SIGNOR; PMID 11123317]; Thr432 [SIGNOR; PMID 11123317]
Cdkn1a: Thr145 [HPRD, PhosphoNetworks, PhosphoSite, phosphoELM; PMID 15001356]; Ser146 [HPRD, KEA, PhosphoSite, phosphoELM; PMID 10753973, 11756412, 17855660]
Ceacam1: Ser503 [PhosphoSite]
Cebpa: Ser248 [PhosphoSite]
Cebpb: Ser240 [PhosphoSite]
Cfl1: Ser23 [SIGNOR; PMID 22855535]; Ser23 [HPRD, PhosphoSite, SIGNOR; PMID 22855535]; Ser24 [SIGNOR; PMID 22855535]; Ser24 [HPRD, PhosphoSite, SIGNOR; PMID 22855535]
Cftr: Ser684 [SIGNOR; PMID 1377674]; Ser808 [HPRD, PhosphoNetworks, PhosphoSite, phosphoELM]
Chat: Thr265 [SIGNOR; PMID 15381704]; Ser356 [SIGNOR; PMID 15381704]; Ser450 [SIGNOR; PMID 15381704]; Ser486 [SIGNOR; PMID 15381704]
Cldn1: Thr191 [PhosphoSite]
Cldn4: Ser195 [PhosphoSite]
Cldn7: Ser204 [PhosphoSite]
Clip1: Ser311 [SIGNOR; PMID 20519438]
Cnp: Ser9 [PhosphoSite, phosphoELM]
Cnr1: Ser317 [PhosphoSite]
Csnk1d: Ser53 [PhosphoSite, SIGNOR; PMID 31096047]; Thr161 [PhosphoSite]; Thr174 [PhosphoSite]; Thr176 [PhosphoSite, SIGNOR; PMID 31096047]; Ser181 [PhosphoSite, SIGNOR; PMID 31096047]; Ser191 [PhosphoSite]; Ser298 [PhosphoSite]
Ctnnb1: Ser33 [SIGNOR; PMID 25058461]; Ser33 [REACH, SIGNOR; PMID 23071615, 25058461, 32294900]; Ser37 [SIGNOR; PMID 25058461]; Ser37 [REACH, SIGNOR; PMID 23071615, 25058461]; Thr41 [SIGNOR; PMID 25058461]; Thr41 [REACH, SIGNOR; PMID 25058461, 32294900]
Cyba: Thr147 [HPRD, PhosphoSite, SIGNOR; PMID 19948736]
Cysltr1: Ser315 [PhosphoSite]; Ser318 [PhosphoSite]
Cyth2: Ser392 [SIGNOR; PMID 10531036]
Dab2: Ser24 [BEL-Large-Corpus, HPRD, KEA, PhosphoNetworks, PhosphoSite, Sparser, phosphoELM; PMID 10542228, 11812785, 17570479, 15212693, 33557943]
Dnm1: Ser778 [PhosphoSite]; Ser795 [PhosphoSite, SIGNOR; PMID 10766777]; Ser795 [HPRD, KEA, SIGNOR; PMID 10766777]
Dock8: Ser2077 [PhosphoSite]; Ser2082 [PhosphoSite]
Drd2: Ser228 [PhosphoSite]; Ser229 [PhosphoSite]
Edf1: Thr91 [SIGNOR; PMID 10816571]; Thr91 [HPRD, KEA, SIGNOR; PMID 10816571]
Eef1a1: Thr432 [HPRD, PhosphoSite, phosphoELM]
Egfr: Thr679 [BEL-Large-Corpus, HPRD, KEA, PhosphoSite, REACH, SIGNOR, Sparser, phosphoELM; PMID 15302935, 1860884, 2984676, 2987962, 3379075, 6090944, 7805884, 85012702, 10816576, 15212693, 18759932, 20888375, 22797061]
Egln2: Ser132 [SIGNOR; PMID 18710826]; Ser242 [SIGNOR; PMID 18710826]
Eif2s3: Thr66 [PhosphoSite]
Eif4e: Ser209 [SIGNOR; PMID 8662663]; Ser209 [HPRD, KEA, SIGNOR; PMID 8662663, 11463832, 11723111, 12897141, 17570479, 9155017, 95301551, 9878069]; Thr210 [KEA; PMID 9878069]
Eif4g1: Ser1185 [PhosphoSite, REACH, SIGNOR, Sparser; PMID 29438499, 21576361]
Eif6: Ser216 [KEA; PMID 14654845]; Ser235 [BEL-Large-Corpus, HPRD, KEA, PhosphoSite, SIGNOR, phosphoELM; PMID 14654845]; Ser235 [SIGNOR; PMID 14654845]
Elavl1: Ser158 [PhosphoSite, REACH, RLIMS-P, Reactome, Sparser; PMID 17392515, 20843363, 22201738, 25841271]; Ser221 [PhosphoSite, REACH, Reactome, Sparser; PMID 20843363, 22201738, 23978401, 25841271]; Ser318 [PhosphoSite, REACH; PMID 20843363]
Erbb2: Thr688 [KEA, PhosphoSite, phosphoELM; PMID 9855018]
Ezr: Thr567 [SIGNOR; PMID 15647376]; Thr567 [HPRD, KEA, PhosphoSite, REACH, SIGNOR, Sparser, phosphoELM; PMID 10970850, 11387207, 14504278, 15531580, 15843435, 11792551, 15647376, 19060919, 21899702]
F11r: Ser91 [SIGNOR; PMID 7646439]; Ser285 [SIGNOR; PMID 11027562]; Ser285 [HPRD, PhosphoSite, SIGNOR, phosphoELM; PMID 11027562]
Flnc: Ser2237 [SIGNOR; PMID 32444788]; Ser2625 [PhosphoSite]
Flot1: Ser315 [PhosphoSite]
Fshr: Thr469 [PhosphoSite]; Thr471 [PhosphoSite]
Fxyd1: Ser83 [PhosphoSite]; Ser88 [PhosphoSite]; Ser88 [HPRD, PhosphoSite, phosphoELM]
Gabrb1: Ser434 [PhosphoSite]; Ser434 [KEA, phosphoELM; PMID 17570479]
Gabrr1: Ser432 [HPRD, PhosphoSite; PMID 12175859]; Ser436 [KEA; PMID 10779366, 12175859]; Ser441 [HPRD, SIGNOR; PMID 10779366, 12175859]; Ser445 [HPRD, SIGNOR; PMID 12175859]; Ser448 [HPRD, SIGNOR; PMID 10779366, 12175859]
Gap43: Ser41 [PhosphoSite]
Gfap: Ser12 [HPRD, KEA, PhosphoSite, SIGNOR, phosphoELM; PMID 2114109, 2155236, 7822264, 9099667, 12177195, 12686604]; Ser15 [HPRD, KEA, PhosphoSite, SIGNOR, phosphoELM; PMID 2114109, 2155236, 7822264, 9099667, 12177195, 12686604]; Ser36 [SIGNOR; PMID 2155236]; Ser36 [HPRD, KEA, PhosphoSite, SIGNOR, phosphoELM; PMID 2114109, 2155236, 7822264, 12177195, 12686604, 9099667]; Ser38 [HPRD, KEA, PhosphoSite, SIGNOR, phosphoELM; PMID 2114109, 2155236, 7822264, 12177195, 12686604, 9099667]
Gfpt1: Ser205 [SIGNOR; PMID 10806197]
Gja1: Ser262 [PhosphoSite, SIGNOR; PMID 14702389]; Ser262 [SIGNOR; PMID 14702389]; Ser368 [PhosphoSite, SIGNOR; PMID 10871288]; Ser368 [HPRD, KEA, PhosphoSite, SIGNOR, phosphoELM; PMID 10871288, 15534005]; Ser369 [PhosphoSite]; Ser372 [PhosphoSite]
Gjb1: Ser229 [SIGNOR; PMID 8390988]; Ser229 [HPRD, KEA, PhosphoSite, SIGNOR, phosphoELM; PMID 8390988]; Ser233 [SIGNOR; PMID 8390988]; Ser233 [HPRD, KEA, PhosphoSite, SIGNOR, phosphoELM; PMID 8390988]
Glp1r: Ser431 [PhosphoSite]; Ser432 [PhosphoSite]
Gmfb: Thr27 [SIGNOR; PMID 9030586]; Thr27 [SIGNOR; PMID 9030586]; Ser53 [SIGNOR; PMID 9030586]; Ser53 [SIGNOR; PMID 9030586]; Ser72 [HPRD, KEA, PhosphoSite, SIGNOR, phosphoELM; PMID 9030586]; Ser72 [SIGNOR; PMID 9030586]
Gnaz: Ser16 [HPRD, KEA, PhosphoNetworks, PhosphoSite, SIGNOR, phosphoELM; PMID 10531372, 7559455, 8429024, 9166747]; Ser16 [SIGNOR; PMID 9166747]; Ser27 [HPRD, KEA, PhosphoNetworks, PhosphoSite, SIGNOR, phosphoELM; PMID 10531372, 7559455, 8429024, 9166747]; Ser27 [SIGNOR; PMID 9166747]
Gnmt: Ser10 [PhosphoSite]
Gpm6a: Thr10 [HPRD, KEA, SIGNOR, phosphoELM; PMID 12359212]; Thr10 [PhosphoSite]; Ser267 [PhosphoSite]
Gria1: Ser832 [SIGNOR; PMID 8663994]; Ser832 [SIGNOR; PMID 8663994]; Ser834 [PhosphoSite]; Ser836 [PhosphoSite]; Ser849 [HPRD, KEA, PhosphoSite, phosphoELM; PMID 8663994, 12609872, 9407043, 14973229, 18305116]
Gria2: Ser661 [PhosphoSite]; Ser683 [SIGNOR; PMID 8848293]; Ser697 [PhosphoSite]; Ser717 [SIGNOR; PMID 8848293]; Ser863 [PhosphoSite]; Ser880 [PhosphoSite]; Ser880 [HPRD, KEA, PhosphoSite, REACH, SIGNOR, Sparser, phosphoELM; PMID 10501226, 11007883, 12058067, 12805550, 11931741, 12631461, 16055064, 20696523, 22466122, 26807999, 27669991, 27847432, 30584244, 33450848]
Gria4: Thr850 [SIGNOR; PMID 10366608]; Ser862 [SIGNOR; PMID 12536214]; Ser862 [HPRD, KEA, PhosphoSite, SIGNOR, phosphoELM; PMID 10366608, 12536214]
Grik2: Ser868 [PhosphoSite]
Grin1: Ser889 [KEA; PMID 8316301, 93302854]; Ser890 [KEA; PMID 10049997, 8316301, 9030583, 93302854]; Ser890 [PhosphoSite]; Ser896 [KEA, SIGNOR; PMID 10049997, 8316301, 9030583, 93302854, 15936117]; Ser896 [PhosphoSite]; Ser897 [KEA; PMID 14973229, 8316301, 9030583, 93302854]; Ser897 [PhosphoSite]; Ser910 [HPRD, phosphoELM]; Ser911 [HPRD, PhosphoSite, phosphoELM]
Grin2a: Ser1416 [PhosphoSite, SIGNOR; PMID 11104776]
Grin2b: Ser1303 [HPRD, KEA, PhosphoSite, SIGNOR, phosphoELM; PMID 11306676, 12147342, 8940188]; Ser1303 [SIGNOR; PMID 11306676]; Ser1323 [HPRD, KEA, PhosphoNetworks, PhosphoSite, SIGNOR, phosphoELM; PMID 11306676]; Ser1323 [SIGNOR; PMID 11306676]
Grk2: Ser29 [HPRD, KEA, PhosphoNetworks, PhosphoSite, Reactome, SIGNOR, phosphoELM; PMID 11042191]; Ser29 [SIGNOR; PMID 11042191]
Grm1: Thr695 [PhosphoSite, SIGNOR; PMID 10823959]
Grm5: Ser839 [SIGNOR; PMID 15894802]; Thr840 [SIGNOR; PMID 15894802]; Ser901 [PhosphoSite]
Gsk3a: Ser21 [SIGNOR; PMID 11884598]; Ser21 [HPRD, KEA, PhosphoSite, SIGNOR, phosphoELM; PMID 11035810, 11749387, 11884598, 12054501, 18691976, 19413330, 8524413]
Gsk3b: Ser9 [SIGNOR; PMID 19836308]; Ser9 [HPRD, PhosphoSite, SIGNOR, Sparser, phosphoELM; PMID 19836308, 28523947]
Gstp1: Ser43 [SIGNOR; PMID 15604283]; Ser185 [PhosphoSite, SIGNOR; PMID 15604283]
Hand1: Ser98 [SIGNOR; PMID 14636580]; Ser98 [HPRD, KEA, PhosphoSite, SIGNOR, phosphoELM; PMID 14636580, 17570479]; Thr107 [SIGNOR; PMID 14636580]; Thr107 [HPRD, KEA, SIGNOR, phosphoELM; PMID 14636580]; Ser109 [SIGNOR; PMID 14636580]; Ser109 [HPRD, KEA, SIGNOR, phosphoELM; PMID 14636580]
Hdac5: Ser83 [SIGNOR; PMID 15367659]; Ser322 [SIGNOR; PMID 15367659]
Hes1: Ser37 [SIGNOR; PMID 9389649]; Ser37 [HPRD, KEA, PhosphoSite, SIGNOR, phosphoELM; PMID 17570479, 9389649]; Ser38 [SIGNOR; PMID 9389649]; Ser38 [HPRD, KEA, PhosphoSite, SIGNOR, phosphoELM; PMID 17570479, 9389649]
Hmgcr: Ser871 [PhosphoSite]
Hmgn2: Ser25 [SIGNOR; PMID 10739259]; Ser29 [SIGNOR; PMID 10739259]
Hnrnpa1: Ser95 [SIGNOR; PMID 7727389]
Hrh1: Ser397 [SIGNOR; PMID 10101032, 15107581]; Thr477 [SIGNOR; PMID 15107581]
Hspb8: Ser14 [SIGNOR; PMID 11342557, 22721717]; Ser14 [HPRD, KEA, PhosphoSite, SIGNOR, phosphoELM; PMID 11342557, 22721717]; Thr63 [SIGNOR; PMID 11342557, 22721717]; Thr63 [HPRD, KEA, PhosphoSite, SIGNOR, phosphoELM; PMID 11342557, 18212344, 22721717]
Ikbkb: Ser177 [HPRD, KEA, PhosphoSite, phosphoELM; PMID 10195894]; Ser181 [HPRD, KEA, PhosphoSite, phosphoELM; PMID 10195894]
Insr: Ser1063 [SIGNOR; PMID 7926007]; Ser1065 [SIGNOR; PMID 7926007]; Thr1363 [SIGNOR; PMID 8463287]; Thr1376 [BEL-Large-Corpus, HPRD, KEA, PhosphoSite, phosphoELM; PMID 17570479, 1956339, 2110001, 8454604, 92065884, 15212693]; Thr1376 [PhosphoSite]
Irs1: Ser24 [SIGNOR; PMID 16574739]; Ser24 [KEA, REACH, SIGNOR; PMID 17570479, 16574739, 22869320]; Ser318 [KEA; PMID 15516986]; Ser612 [PhosphoSite]
Itgb4: Ser1362 [SIGNOR; PMID 15121854]; Ser1425 [SIGNOR; PMID 15121854]; Ser1425 [PhosphoSite, SIGNOR; PMID 15121854]
Jak2: Thr174 [PhosphoSite, SIGNOR; PMID 27368100]; Ser518 [PhosphoSite, SIGNOR; PMID 27368100]
Jph2: Ser165 [PhosphoSite]
Kcna5: Thr15 [PhosphoSite]
Kcnb2: Ser481 [PhosphoSite]; Ser488 [PhosphoSite]
Kcnc1: Ser503 [PhosphoSite]
Kcne1: Ser103 [SIGNOR; PMID 1553557]; Ser103 [HPRD, KEA, PhosphoSite, SIGNOR; PMID 1553557]
Kcnj11: Thr180 [KEA; PMID 10908656]
Kcnj13: Ser201 [SIGNOR; PMID 18976636]; Ser201 [PhosphoSite, SIGNOR; PMID 18976636]
Kcnj3: Ser185 [PhosphoSite]
Kcnj5: Ser191 [PhosphoSite]
Kcnk10: Ser326 [PhosphoSite]; Ser359 [PhosphoSite]
Kcnk9: Thr342 [PhosphoSite]
Kcnma1: Ser1174 [SIGNOR; PMID 19592459]
Kcnq2: Ser534 [SIGNOR; PMID 12754513]; Ser541 [SIGNOR; PMID 12754513]
Kit: Ser747 [HPRD, KEA, PhosphoSite, Reactome, SIGNOR, phosphoELM; PMID 7539802]; Ser961 [HPRD, KEA, PhosphoSite, SIGNOR, phosphoELM; PMID 7539802]
Krt20: Ser13 [PhosphoSite]
Lck: Ser42 [SIGNOR; PMID 8506364]; Ser42 [HPRD, KEA, PhosphoSite, SIGNOR, phosphoELM; PMID 8506364, 8226850]
Lcp1: Ser5 [PhosphoSite]
Lmna: Thr19 [HPRD, KEA, PhosphoSite, phosphoELM; PMID 16565220, 16964243, 17924679, 18212344, 18669648, 18767875, 19413330, 19415658, 19651622, 19664995, 19691289, 20068231, 7925482, 17081983, 95010153]; Ser403 [SIGNOR; PMID 7925482]; Ser403 [HPRD, KEA, PhosphoSite, SIGNOR, phosphoELM; PMID 17924679, 18691976, 19562805, 19651622, 20068231, 20166139, 7925482, 16083285, 95010153]; Ser404 [SIGNOR; PMID 7925482]; Ser404 [HPRD, KEA, PhosphoSite, SIGNOR, phosphoELM; PMID 17924679, 18691976, 18707149, 19651622, 19664995, 20068231, 20166139, 7925482, 95010153]; Thr416 [HPRD, PhosphoSite, phosphoELM]; Ser525 [SIGNOR; PMID 8477740]; Ser653 [KEA; PMID 8477740]
Lmnb1: Ser406 [PhosphoSite, phosphoELM]
Lrp1: Ser4521 [HPRD, PhosphoSite, SIGNOR, phosphoELM; PMID 15272003]; Ser4524 [HPRD, PhosphoSite, SIGNOR; PMID 15272003]
Mapkap1: Ser128 [PhosphoSite]
Mapt: Ser635 [PhosphoSite]
Marcks: Ser27 [HPRD, KEA, PhosphoSite, phosphoELM; PMID 17287340, 17322306, 17924679, 18452278, 18491316, 18578522, 18669648, 18767875, 19413330, 19651622, 19664995, 20068231, 17081983, 8034575]; Ser46 [HPRD, KEA, PhosphoSite, SIGNOR, phosphoELM; PMID 18510355, 18669648, 19413330, 19651622, 19664994, 20068231, 8034575, 17081983]; Ser46 [SIGNOR; PMID 8034575]; Thr79 [HPRD, KEA, PhosphoSite, SIGNOR, phosphoELM; PMID 18452278, 18669648, 19413330, 19651622, 19664994, 20068231, 8034575]; Ser113 [HPRD, KEA, PhosphoSite, SIGNOR, phosphoELM; PMID 18452278, 18669648, 18707149, 19413330, 19664995, 20068231, 20166139, 8034575]; Ser152 [HPRD, KEA, PhosphoNetworks, PhosphoSite, Reactome, SIGNOR, phosphoELM; PMID 11930178, 18767875, 20068231, 8557118, 11162562, 16116087, 1650359, 17081983, 17570479, 91317794, 1560845, 8422248]; Ser152 [PhosphoSite, SIGNOR; PMID 1560845, 16116087, 8422248]; Ser156 [BEL-Large-Corpus, HPRD, KEA, PhosphoSite, Reactome, SIGNOR, phosphoELM; PMID 11930178, 17287340, 18669648, 20068231, 8557118, 16116087, 1650359, 17081983, 91317794, 15212693, 1560845, 8422248]; Ser156 [PhosphoSite, SIGNOR; PMID 1560845, 16116087, 8422248]; Ser160 [HPRD, KEA, PhosphoSite, Reactome, phosphoELM; PMID 17287340, 17924679, 18212344, 18669648, 18767875, 19413330, 19651622, 20068231, 2473066, 17081983, 91317794]; Ser163 [HPRD, KEA, PhosphoNetworks, PhosphoSite, Reactome, SIGNOR, phosphoELM; PMID 17287340, 17322306, 18212344, 18578522, 18669648, 18707149, 18767875, 19413330, 19651622, 19664995, 20058876, 20068231, 20166139, 11930178, 17081983, 8557118, 91317794, 1560845, 8422248]; Ser163 [PhosphoSite, SIGNOR; PMID 1560845, 8422248]